D-tagatose 6-phosphate degradation in [Clostridium] polysaccharolyticum

Class: Carbohydrate metabolism. Proteins placed by automatic annotation (unreviewed entries).

Sub-pathway: D-glyceraldehyde 3-phosphate and glycerone phosphate from D-tagatose 6-phosphate
Step 1 of 2: tagatose-6-phosphate kinase (EC 2.7.1.144). Genes: SAMN04487772_11834 (A0A1I0E3B4)
  D-tagatofuranose 6-phosphate + ATP = D-tagatofuranose 1,6-bisphosphate + ADP + H(+) [RHEA:12420]
